Organism: Fusobacterium necrogenes. Proteins placed by automatic annotation (unreviewed entries).

Sub-pathway: D-glyceraldehyde 3-phosphate and glycerone phosphate from D-glucose
Step 2 of 4: glucose-6-phosphate isomerase (EC 5.3.1.9). Genes: pgi (NCTC10723_01727, A0A377H084)
  alpha-D-glucose 6-phosphate = beta-D-fructose 6-phosphate [RHEA:11816]
Step 3 of 4: 6-phosphofructokinase (EC 2.7.1.11). Genes: pfkA (NCTC10723_00384, A0A377GW20)
  beta-D-fructose 6-phosphate + ATP = beta-D-fructose 1,6-bisphosphate + ADP + H(+) [RHEA:16109]

Sub-pathway: D-glyceraldehyde 3-phosphate from glycerone phosphate
Step 1 of 1: triose-phosphate isomerase (EC 5.3.1.1). Genes: pgk (NCTC10723_01477, A0A377GYR8)
  D-glyceraldehyde 3-phosphate = dihydroxyacetone phosphate [RHEA:18585]

Sub-pathway: pyruvate from D-glyceraldehyde 3-phosphate
Step 2 of 5: phosphoglycerate kinase (EC 2.7.2.3). Genes: pgk (NCTC10723_01690, A0A377H080)
  (2R)-3-phosphoglycerate + ATP = (2R)-3-phospho-glyceroyl phosphate + ADP [RHEA:14801]
Step 3 of 5: phosphoglycerate mutase (2,3-diphosphoglycerate-dependent) (EC 5.4.2.11); phosphoglycerate mutase (2,3-diphosphoglycerate-independent) (EC 5.4.2.12). Genes: gpmI (NCTC10723_01476, A0A377GZ28)
  (2R)-2-phosphoglycerate = (2R)-3-phosphoglycerate [RHEA:15901]
Step 4 of 5: phosphopyruvate hydratase (EC 4.2.1.11). Genes: eno (NCTC10723_01552, A0A377GZW2)
  (2R)-2-phosphoglycerate = phosphoenolpyruvate + H2O [RHEA:10164]
Step 5 of 5: pyruvate kinase (EC 2.7.1.40). Genes: pykF (NCTC10723_01553, A0A377GZ98)
  pyruvate + ATP = phosphoenolpyruvate + ADP + H(+) [RHEA:18157]

Pathway: glycolysis (carbohydrate degradation) in Fusobacterium necrogenes.
